Organism: Arthrobacter woluwensis. Proteins placed by automatic annotation (unreviewed entries).

Sub-pathway: D-glyceraldehyde 3-phosphate and beta-D-fructose 6-phosphate from D-ribose 5-phosphate and D-xylulose 5-phosphate (non-oxidative stage)
Step 2 of 3: transaldolase (EC 2.2.1.2). Genes: tal (SAMN04489745_2283, A0A1H4QGT1)
  D-sedoheptulose 7-phosphate + D-glyceraldehyde 3-phosphate = D-erythrose 4-phosphate + beta-D-fructose 6-phosphate [RHEA:17053]

Sub-pathway: D-ribulose 5-phosphate from D-glucose 6-phosphate (oxidative stage)
Step 1 of 3: glucose-6-phosphate dehydrogenase (NADP(+)) (EC 1.1.1.49); glucose-6-phosphate dehydrogenase [NAD(P)(+)] (EC 1.1.1.363). Genes: zwf (SAMN04489745_1691, A0A1H4NJM1), zwf (SAMN04489745_2285, A0A1H4QGW9)
  D-glucose 6-phosphate + NADP(+) = 6-phospho-D-glucono-1,5-lactone + NADPH + H(+) [RHEA:15841]
Step 2 of 3: 6-phosphogluconolactonase (EC 3.1.1.31). Genes: pgl (SAMN04489745_2287, A0A1H4QH16)
  6-phospho-D-glucono-1,5-lactone + H2O = 6-phospho-D-gluconate + H(+) [RHEA:12556]
Step 3 of 3: phosphogluconate dehydrogenase (NADP(+)-dependent, decarboxylating) (EC 1.1.1.44). Genes: SAMN04489745_1761 (A0A1H4NU41)
  6-phospho-D-gluconate + NADP(+) = D-ribulose 5-phosphate + CO2 + NADPH [RHEA:10116]

Pathway: pentose phosphate pathway (carbohydrate degradation) in Arthrobacter woluwensis.
